A KEGG organism pathway
Organism: Simiduia litorea (Prokaryotes > Bacteria > other Gammaproteobacteria > Simiduia)
The steps and any description are KEGG's general ones. This genome's genes are matched to them by orthology.
Only part of this genome's gene assignments is listed here.

Reaction sequence 1 (genes listed for only part of it)
1. L-Glutamate => N-Acetyl-L-glutamate. Acetyl-CoA + L-Glutamate <=> CoA + N-Acetyl-L-glutamate (R00259, EC 2.3.1.1). Catalysed by amino-acid N-acetyltransferase: argA (R50072_37250).
2. N-Acetyl-L-glutamate => N-Acetyl-L-glutamate 5-phosphate. ATP + N-Acetyl-L-glutamate <=> ADP + N-Acetyl-L-glutamate 5-phosphate (R02649, EC 2.7.2.8). Catalysed by acetylglutamate kinase: argB (R50072_38980).
3. N-Acetyl-L-glutamate 5-phosphate => N-Acetyl-L-glutamate 5-semialdehyde. N-Acetyl-L-glutamate 5-semialdehyde + Orthophosphate + NADP+ <=> N-Acetyl-L-glutamate 5-phosphate + NADPH + H+ (R03443, EC 1.2.1.38). Catalysed by N-acetyl-gamma-glutamyl-phosphate reductase: argC (R50072_04260).
4. N-Acetyl-L-glutamate 5-semialdehyde => N-Acetylornithine. Reaction R02283.
5. N-Acetylornithine => L-Ornithine. N-Acetylornithine + H2O <=> Acetate + L-Ornithine (R00669, EC 3.5.1.16). Catalysed by acetylornithine deacetylase: argE (R50072_37240).

Reaction sequence 2 (genes listed for only part of it)
1. Ammonia => L-Glutamine. ATP + L-Glutamate + Ammonia <=> ADP + Orthophosphate + L-Glutamine (R00253, EC 6.3.1.2). Catalysed by glutamine synthetase: R50072_18490, R50072_27480, glnA (R50072_32760).
2. L-Glutamine => Carbamoyl phosphate. 2 ATP + L-Glutamine + HCO3- + H2O <=> 2 ADP + Orthophosphate + L-Glutamate + Carbamoyl phosphate (R00575, EC 6.3.5.5). Catalysed by carbamoyl-phosphate synthase large subunit: carB (R50072_29550); carbamoyl-phosphate synthase small subunit: carA (R50072_29560).
3. Carbamoyl phosphate => L-Citrulline. Carbamoyl phosphate + L-Ornithine <=> Orthophosphate + L-Citrulline (R01398, EC 2.1.3.3). Catalysed by ornithine carbamoyltransferase: argF (R50072_12230).
4. L-Citrulline => N-(L-Arginino)succinate. Reaction R01954.
5. N-(L-Arginino)succinate => L-Arginine. N-(L-Arginino)succinate <=> Fumarate + L-Arginine (R01086, EC 4.3.2.1). Catalysed by argininosuccinate lyase: argH (R50072_01470).
6. L-Arginine => CO2 + Ammonia. Reaction R13308.

Further reactions
* N-Acetyl-L-citrulline => L-Citrulline. N-Acetyl-L-citrulline + H2O <=> Acetate + L-Citrulline (R09107, EC 3.5.1.16). Catalysed by acetylornithine deacetylase: argE.
* L-Glutamate <=> Ammonia. L-Glutamate + NAD+ + H2O <=> 2-Oxoglutarate + Ammonia + NADH + H+ (R00243, EC 1.4.1.2). Catalysed by glutamate dehydrogenase: gdhB (R50072_16030).
* L-Glutamine => Ammonia. L-Glutamine + H2O <=> L-Glutamate + Ammonia (R00256, EC 6.3.5.5). Catalysed by carbamoyl-phosphate synthase large subunit: carB; carbamoyl-phosphate synthase small subunit: carA.
* 2-Oxoglutarate => L-Glutamate. L-Alanine + 2-Oxoglutarate <=> Pyruvate + L-Glutamate (R00258, EC 2.6.1.2). Catalysed by alanine-synthesizing transaminase: alaA (R50072_21950).
* 2-Oxoglutarate => L-Glutamate. L-Aspartate + 2-Oxoglutarate <=> Oxaloacetate + L-Glutamate (R00355, EC 2.6.1.1). Catalysed by aspartate aminotransferase: R50072_28420.

The pathway described above: Arginine biosynthesis - Simiduia litorea
KEGG pathway slio00220
Class: Metabolism > Amino acid metabolism

Modules complete in this genome
* Ornithine biosynthesis, glutamate => ornithine (M00028)
